Organism: Neisseria gonorrhoeae NCCP11945. Proteins placed by automatic annotation (unreviewed entries).

Sub-pathway: ADP-L-glycero-beta-D-manno-heptose from D-glycero-beta-D-manno-heptose 7-phosphate
Step 4 of 4: ADP-glyceromanno-heptose 6-epimerase (EC 5.1.3.20). Genes: hldD (NGK_0565, B4RKA5)
  ADP-D-glycero-beta-D-manno-heptose = ADP-L-glycero-beta-D-manno-heptose [RHEA:17577]

Pathway: ADP-L-glycero-beta-D-manno-heptose biosynthesis (nucleotide-sugar biosynthesis) in Neisseria gonorrhoeae NCCP11945.
